A KEGG organism pathway
Organism: Candidatus Velamenicoccus archaeovorus (Prokaryotes > Bacteria > Omnitrophota > Velamenicoccus)
The steps and any description are KEGG's general ones. This genome's genes are matched to them by orthology.
Only part of this genome's gene assignments is listed here.

Reactions
- Selenohomocysteine => L-Selenomethionine. Selenohomocysteine + 5-Methyltetrahydropteroyltri-L-glutamate <=> L-Selenomethionine + Tetrahydropteroyltri-L-glutamate (R09365, EC 2.1.1.13). Catalysed by methionine synthase / methylenetetrahydrofolate reductase (NADH): BU251_00970.
- L-Selenomethionine => Selenomethionyl-tRNA(Met). ATP + L-Selenomethionine + tRNA(Met) <=> AMP + Diphosphate + Selenomethionyl-tRNA(Met) (R04773, EC 6.1.1.10). Catalysed by methionyl-tRNA synthetase: BU251_06115.
- Selenite => Hydrogen selenide. Hydrogen selenide + 3 NADP+ + 3 H2O <=> Selenite + 3 NADPH + 5 H+ (R03596, EC 1.8.1.9). Catalysed by thioredoxin reductase (NADPH): BU251_02120.
- Methylselenic acid => Methaneselenol. 2 NADPH + 2 H+ + Methylselenic acid <=> 2 NADP+ + 2 H2O + Methaneselenol (R09372, EC 1.8.1.9). Catalysed by thioredoxin reductase (NADPH): BU251_02120.

Name of this pathway: Selenocompound metabolism - Candidatus Velamenicoccus archaeovorus
KEGG pathway vai00450
Class: Metabolism > Metabolism of other amino acids
